NAD(+) biosynthesis in Marinobacter panjinensis

Class: Cofactor biosynthesis. Proteins placed by automatic annotation (unreviewed entries).

Sub-pathway: iminoaspartate from L-aspartate (oxidase route)
Step 1 of 1: L-aspartate oxidase (EC 1.4.3.16). Genes: nadB (FDP08_17305, A0A4V6CT53)
  L-aspartate + O2 = iminosuccinate + H2O2 [RHEA:25876]

Sub-pathway: nicotinate D-ribonucleotide from nicotinate
Step 1 of 1: nicotinate phosphoribosyltransferase (EC 6.3.4.21). Genes: FDP08_06900 (A0A4U6R7C1)
  5-phospho-alpha-D-ribose 1-diphosphate + nicotinate + ATP + H2O = nicotinate beta-D-ribonucleotide + ADP + phosphate + diphosphate [RHEA:36163]

Sub-pathway: quinolinate from iminoaspartate
Step 1 of 1: quinolinate synthase (EC 2.5.1.72). Genes: nadA (FDP08_03885, A0A4U6R1K3)
  iminosuccinate + dihydroxyacetone phosphate = quinolinate + phosphate + 2 H2O + H(+) [RHEA:25888]

Sub-pathway: nicotinate D-ribonucleotide from quinolinate
Step 1 of 1: nicotinate-nucleotide diphosphorylase (carboxylating) (EC 2.4.2.19). Genes: FDP08_00295 (A0A4U6QZR0)
  nicotinate beta-D-ribonucleotide + CO2 + diphosphate = quinolinate + 5-phospho-alpha-D-ribose 1-diphosphate + 2 H(+) [RHEA:12733]

Sub-pathway: deamido-NAD(+) from nicotinate D-ribonucleotide
Step 1 of 1: nicotinate-nucleotide adenylyltransferase (EC 2.7.7.18). Genes: nadD (FDP08_16720, A0A4U6QTS5)
  nicotinate beta-D-ribonucleotide + ATP + H(+) = deamido-NAD(+) + diphosphate [RHEA:22860]

Sub-pathway: NAD(+) from deamido-NAD(+) (L-Gln route)
Step 1 of 1: NAD(+) synthase (glutamine-hydrolyzing) (EC 6.3.5.1). Genes: nadE (FDP08_19320, A0A4U6QQT5)
  deamido-NAD(+) + L-glutamine + ATP + H2O = L-glutamate + AMP + diphosphate + NAD(+) + H(+) [RHEA:24384]
